Isopentenyl diphosphate biosynthesis via DXP pathway in Streptomonospora salina

Class: Isoprenoid biosynthesis. Proteins placed by automatic annotation (unreviewed entries).

Sub-pathway: isopentenyl diphosphate from 1-deoxy-D-xylulose 5-phosphate
Step 1 of 6: 1-deoxy-D-xylulose-5-phosphate reductoisomerase (EC 1.1.1.267). Genes: dxr (HNR25_003422, A0A841EJS5)
  2-C-methyl-D-erythritol 4-phosphate + NADP(+) = 1-deoxy-D-xylulose 5-phosphate + NADPH + H(+) [RHEA:13717]
Step 2 of 6: 2-C-methyl-D-erythritol 4-phosphate cytidylyltransferase (EC 2.7.7.60). Genes: ispD (HNR25_003117, A0A841E8P3)
  2-C-methyl-D-erythritol 4-phosphate + CTP + H(+) = 4-CDP-2-C-methyl-D-erythritol + diphosphate [RHEA:13429]
Step 3 of 6: 4-(cytidine 5'-diphospho)-2-C-methyl-D-erythritol kinase (EC 2.7.1.148). Genes: ispE (HNR25_003266, A0A841E8Q7)
  4-CDP-2-C-methyl-D-erythritol + ATP = 4-CDP-2-C-methyl-D-erythritol 2-phosphate + ADP + H(+) [RHEA:18437]
Step 4 of 6: 2-C-methyl-D-erythritol 2,4-cyclodiphosphate synthase (EC 4.6.1.12). Genes: ispF (HNR25_002892, A0A841EIB1)
  4-CDP-2-C-methyl-D-erythritol 2-phosphate = 2-C-methyl-D-erythritol 2,4-cyclic diphosphate + CMP [RHEA:23864]
Step 5 of 6: (E)-4-hydroxy-3-methylbut-2-enyl-diphosphate synthase (flavodoxin) (EC 1.17.7.3). Genes: ispG (HNR25_003424, A0A841EF43)
  (2E)-4-hydroxy-3-methylbut-2-enyl diphosphate + oxidized [flavodoxin] + H2O + 2 H(+) = 2-C-methyl-D-erythritol 2,4-cyclic diphosphate + reduced [flavodoxin] [RHEA:43604]
Step 6 of 6: 4-hydroxy-3-methylbut-2-enyl diphosphate reductase (EC 1.17.7.4). Genes: ispH (HNR25_003166, A0A841E8F8)
  dimethylallyl diphosphate + 2 oxidized [2Fe-2S]-[ferredoxin] + H2O = (2E)-4-hydroxy-3-methylbut-2-enyl diphosphate + 2 reduced [2Fe-2S]-[ferredoxin] + 2 H(+) [RHEA:24825]
  isopentenyl diphosphate + 2 oxidized [2Fe-2S]-[ferredoxin] + H2O = (2E)-4-hydroxy-3-methylbut-2-enyl diphosphate + 2 reduced [2Fe-2S]-[ferredoxin] + 2 H(+) [RHEA:24488]
